Organism: Alectura lathami. Proteins placed by automatic annotation (unreviewed entries).

Sub-pathway: GDP-L-fucose from GDP-alpha-D-mannose
Step 2 of 2: GDP-L-fucose synthase (EC 1.1.1.271). Genes: Tsta3 (ALELAT_R06459, A0A7L0WMT8)
  GDP-beta-L-fucose + NADP(+) = GDP-4-dehydro-alpha-D-rhamnose + NADPH + H(+) [RHEA:18885]

Not placed at a step:
Other members. Genes: Gmds (ALELAT_R11616, A0A7L0WLI6)

Pathway: GDP-L-fucose biosynthesis via de novo pathway (nucleotide-sugar biosynthesis) in Alectura lathami.
